Acetoin degradation in Geobacillus kaustophilus HTA426

Class: Ketone degradation. Proteins placed by automatic annotation (unreviewed entries).

Other members. Genes: GK2809 (Q5KW42)
